Pathway: DNA replication - Pseudomonas allii To-1
KEGG pathway pdal03030
Organism: Pseudomonas allii To-1 (Prokaryotes > Bacteria > other Gammaproteobacteria > Pseudomonadales)
The steps and any description are KEGG's general ones. This genome's genes are matched to them by orthology.
Only part of this genome's gene assignments is listed here.
Class: Genetic Information Processing > Replication and repair

[Genes]
* rnhB (PALTO1_12500): ribonuclease HII [K03470; EC 3.1.26.4]
